Coenzyme metabolism > iron-sulfur cluster assembly machinery
Populus trichocarpa, MapMan bin assignment (PLAZA 5.0)

Identifier: 7.11
Parent bin: Coenzyme metabolism
Child terms with annotated genes: Coenzyme metabolism > iron-sulfur cluster assembly machinery > plastidial SUF system (19); Coenzyme metabolism > iron-sulfur cluster assembly machinery > mitochondrial ISC system (22); Coenzyme metabolism > iron-sulfur cluster assembly machinery > cytosolic CIA system (12); Coenzyme metabolism > iron-sulfur cluster assembly machinery > plastid-to-cytosol iron-sulfur cluster transfer (2)

Coenzyme metabolism > iron-sulfur cluster assembly machinery > plastidial SUF system (19):
LOC7493882, LOC18098305, LOC7477133, LOC7457649, LOC7454888, LOC18096951, LOC18103535, LOC7476259, LOC18100475, LOC7495202, LOC18111180, LOC18094189, LOC18100985, LOC7490872, Potri.012G089500, LOC7461699, LOC7460478, LOC7479061, LOC7453808

Coenzyme metabolism > iron-sulfur cluster assembly machinery > mitochondrial ISC system (22):
LOC7469680 LOC7491623 LOC18094403 LOC7469626 LOC7471992 LOC18094262 LOC7458036 Potri.009G079800 LOC7464750 Potri.008G022000 LOC7498112 LOC7490895 LOC7478301 LOC7494452 LOC18105840 Potri.001G296000 LOC7491628 LOC18100605 Potri.001G285500 LOC7454334 LOC18099452 LOC7465591

Coenzyme metabolism > iron-sulfur cluster assembly machinery > cytosolic CIA system (12):
- LOC18094112 (protein AE7)
- LOC18096825 (MMS19 nucleotide excision repair protein homolog)
- LOC18099278 (protein AE7-like 1)
- LOC18109336 (protein NAR1)
- LOC7456204 (cytosolic Fe-S cluster assembly factor NBP35)
- LOC7456817 (NADPH-dependent diflavin oxidoreductase 1)
- LOC7458232 (protein CIA1)
- LOC7468751 (anamorsin homolog)
- LOC7478508 (protein CIA1)
- LOC7491884 (protein AE7)
- LOC7492497 (anamorsin homolog)
- LOC7495627 (protein NAR1)

Coenzyme metabolism > iron-sulfur cluster assembly machinery > plastid-to-cytosol iron-sulfur cluster transfer (2):
LOC7476772, LOC7482173
